Pathway: beta-Lactam resistance - Micromonospora maris
KEGG pathway vma01501
Organism: Micromonospora maris (Prokaryotes > Bacteria > Actinomycetota > Micromonospora)
The steps and any description are KEGG's general ones. This genome's genes are matched to them by orthology.
Class: Human Diseases > Drug resistance: antimicrobial

## Interactions and regulation (reference wiring, genes placed by orthology)
* Key: -> activation, -| inhibition, => induced expression, =| repressed expression, --- binding, -+- dissociation, ..> indirect effect, -/- lost interaction, ... state change.
* VAB18032_26160 [penP]/VAB18032_23225 [penP]/VAB18032_14025 [penP] -| beta-Lactam antibiotics
* beta-Lactam antibiotics -| VAB18032_26826 [ftsI]
* beta-Lactam antibiotics -> VAB18032_00490 [oppA] group (VAB18032_00490 [oppA], VAB18032_00620 [oppA], VAB18032_00495 [oppB], VAB18032_00615 [oppB], VAB18032_00500 [oppC], VAB18032_00610 [oppC], VAB18032_00605 [oppD], VAB18032_10595 [oppD], VAB18032_00505 [oppD], VAB18032_00600 [oppF], VAB18032_00510 [oppF], VAB18032_10600 [oppF]) (indirect effect)
* beta-Lactam antibiotics -> VAB18032_08715 [blaR1]/VAB18032_24575 [blaR1]
* VAB18032_08715 [blaR1]/VAB18032_24575 [blaR1] -| VAB18032_08720 [blaI]
* VAB18032_08720 [blaI] =| VAB18032_26160 [penP]/VAB18032_23225 [penP]/VAB18032_14025 [penP]
* VAB18032_00490 [oppA] group -> VAB18032_14405 [nagZ]/VAB18032_27806 [nagZ]/VAB18032_10930 [nagZ] (indirect effect)
* VAB18032_14405 [nagZ]/VAB18032_27806 [nagZ]/VAB18032_10930 [nagZ] -| VAB18032_08720 [blaI] (indirect effect)

## Genes
* VAB18032_14405: glycoside hydrolase family 3 protein [K01207; EC 3.2.1.52]
* VAB18032_27806: glycoside hydrolase family 3 domain protein [K01207; EC 3.2.1.52]
* VAB18032_10930: glycoside hydrolase family 3 domain protein [K01207; EC 3.2.1.52]
* VAB18032_00490: family 5 extracellular solute-binding protein [K15580]
* VAB18032_00620: 4-phytase [K15580]
* VAB18032_00495: binding-protein-dependent transport systems inner membrane component [K15581]
* VAB18032_00615: binding-protein-dependent transport systems inner membrane component [K15581]
* VAB18032_00500: binding-protein-dependent transport systems inner membrane component [K15582]
* VAB18032_00610: binding-protein-dependent transport systems inner membrane component [K15582]
* VAB18032_00605: oligopeptide/dipeptide ABC transporter, ATPase subunit [K15583]
* VAB18032_10595: oligopeptide/dipeptide ABC transporter ATPase subunit [K15583]
* VAB18032_00505: oligopeptide/dipeptide ABC transporter, ATPase subunit [K15583]
* VAB18032_00600: oligopeptide/dipeptide ABC transporter, ATPase subunit [K10823]
* VAB18032_00510: oligopeptide/dipeptide abc transporter, atpase subunit [K10823]
* VAB18032_10600: oligopeptide/dipeptide ABC transporter ATPase subunit [K10823]
* VAB18032_08715: peptidase M48 Ste24p [K02172]
* VAB18032_24575: hypothetical protein [K02172]
* VAB18032_08720: Penicillinase repressor [K02171]
* VAB18032_26160: beta-lactamase [K17836; EC 3.5.2.6]
* VAB18032_23225: Beta-lactamase [K17836; EC 3.5.2.6]
* VAB18032_14025: beta-lactamase-like protein [K17836; EC 3.5.2.6]
* VAB18032_19150: hypothetical protein [K18148]
* VAB18032_26826: peptidoglycan glycosyltransferase [K03587; EC 3.4.16.4]

## Modules complete in this genome
* beta-Lactam resistance, Bla system (M00627)
